Organism: Actinacidiphila glaucinigra. Proteins placed by automatic annotation (unreviewed entries).

Sub-pathway: L-alanine and anthranilate from L-kynurenine
Step 1 of 1: kynureninase (EC 3.7.1.3). Genes: kynU (SAMN05216252_102552, A0A239BDH8)
  3-hydroxy-L-kynurenine + H2O = 3-hydroxyanthranilate + L-alanine + H(+) [RHEA:25143]
  L-kynurenine + H2O = anthranilate + L-alanine + H(+) [RHEA:16813]

Pathway: L-kynurenine degradation (amino-acid degradation) in Actinacidiphila glaucinigra.
